RNA processing > RNA modification > mRNA polyadenylation > Cleavage and Polyadenylation Specificity Factor (CPSF) complex > component Fip1
Zea mays, MapMan bin assignment (MapMan store resource 537)

Identifier: 16.2.2.2.6
Parent bin: RNA processing > RNA modification > mRNA polyadenylation > Cleavage and Polyadenylation Specificity Factor (CPSF) complex

Genes assigned to this bin (2):
- LOC103645590 (FIP1[V]-like protein)
- LOC103625923 (FIP1[V]-like protein)
